Membrane bioenergetics in Nocardia mexicana NBRC 108244
Subsystem of EMBL GEMs Nocardia mexicana NBRC 108244, a genome-scale metabolic model of Nocardia mexicana NBRC 108244. It holds 3 reactions and 3 genes.
The model file names no subsystems; reactions are grouped by the subsystem or pathway that their identifiers have in BiGG, VMH, KEGG or MetaCyc, so a group may be only a fragment of its pathway.

reaction | equation | compartment | EC | gene rule | PMID
FMNRy: FMN reductase  NADPH dependent | FMN + H+ + Nicotinamide adenine dinucleotide phosphate - reduced -> Nicotinamide adenine dinucleotide phosphate + Flavin mononucleotide reduced | cytosol | - | WP_084519007.1 | -
CYTB_B3: Menauinol oxidase  72 protons | 4 H+ [cytosol] + 0.5 O2 [cytosol] + Menaquinol 7 [cytosol] -> H2O [cytosol] + 4 H+ [extracellular space] + Menaquinone 7 [cytosol] | several | - | - | -
NADH4: NADH dehydrogenase  Menaquinone 7  no proton | H+ + Nicotinamide adenine dinucleotide - reduced + Menaquinone 7 -> Nicotinamide adenine dinucleotide + Menaquinol 7 | cytosol | - | WP_068015406.1 or WP_068019893.1 | -

Genes: WP_084519007.1, WP_068015406.1, WP_068019893.1